2740518.4 (emmamglass/ProbioticsAndWomensHealth): Phenylalanine metabolism
Organism: Pseudomonas faucium
31 reactions and 85 genes.
The model file names no subsystems; reactions are grouped by the subsystem or pathway that their identifiers have in BiGG, VMH, KEGG or MetaCyc, so a group may be only a fragment of its pathway.
Identifiers like ppw:PputW619_2225 are KEGG genes, often of other species, which seem to stand in for this genome's matching genes.

reaction | equation | compartment | EC | gene rule | PMID
Phenylpyruvate Dioxygenase | Phenylpyruvate + O2 => 2-Hydroxyphenylacetate + CO2 | cytosol | 1.13.11.27 | ppw:PputW619_2225 or sulz:C1J03_16905 or ppw:PputW619_2440 or aab:A4R43_06645 | -
2,3-Dehydroadipyl-Coa Hydratase | (3S)-3-Hydroxyadipyl-CoA <=> 5-Carboxy-2-pentenoyl-CoA + H2O | cytosol | 4.2.1.17 | dex:HWD60_13890 or ppb:PPUBIRD1_3766 or ppuh:B479_13100 or ppuu:PputUW4_01690 or anx:ACH33_09500 or ppw:PputW619_1841 or pput:L483_07920 or pla:Plav_2899 or ppg:PputGB1_1843 or hpse:HPF_08100 or ppuu:PputUW4_01692 | -
3-oxo-5,6-dehydrosuberyl-CoA thiolase | (5Z)-7-carboxy-3-oxohept-5-enoyl-CoA + CoA <=> Acetyl-CoA + 5-Carboxy-2-pentenoyl-CoA | cytosol | 2.3.1.16 | bbm:BN115_3937 or aalg:AREALGSMS7_02917 or ppuh:B479_13105 or pprc:PFLCHA0_c27720 | -
Succinyl-CoA:acetyl-CoA C-acyltransferase | Acetyl-CoA + Succinyl-CoA <=> 3-Oxoadipyl-CoA + CoA | cytosol | 2.3.1.-, 2.3.1.16, 2.3.1.174 | ppu:PP_3280 or ppf:Pput_3605 or pfe:PSF113_3405 or ppt:PPS_4276 | -
3-Hydroxyadipyl-Coa Dehydrogenase | NAD + (3S)-3-Hydroxyadipyl-CoA <=> NADH + H+ + 3-Oxoadipyl-CoA | cytosol | 1.1.1.157, 1.1.1.35 | pter:C2L65_38050 or pput:L483_07920 or ppw:PputW619_2195 or ppuh:B479_13110 or pfe:PSF113_3404 | -
Acetaldehyde Dehydrogenase (Acetylating) | NAD + CoA + Acetaldehyde <=> NADH + Acetyl-CoA + H+ | cytosol | 1.2.1.10 | psv:PVLB_26062 or pke:DLD99_14745 | -
2-(1,2-Epoxy-1,2-Dihydrophenyl)Acetyl-Coa Isomerase | 2-Oxepin-2(3H)-ylideneacetyl-CoA => 2-(1,2-Epoxy-1,2-dihydrophenyl)acetyl-CoA | cytosol | 5.3.3.18 | bbm:BN115_3937 or aalg:AREALGSMS7_02917 or ppuh:B479_13105 or pprc:PFLCHA0_c27720 | -
Phenylpropanoate:NAD+ delta2-oxidoreductase | (E)-Cinnamate + NADH + H+ <=> Phenylpropanoate + NAD | cytosol | 1.3.1.31 | sanw:G7063_03600 or cga:Celgi_2720 or nth:Nther_1849 | -
3-phenylpropanoate,NADH:oxygen oxidoreductase (2,3-hydroxylating) | NADH + O2 + H+ + Phenylpropanoate => cis-3-(3-carboxyethyl)-3,5-cyclohexadiene-1,2-diol + NAD | cytosol | 1.14.12.19 | rub:GBA63_09830 or pfe:PSF113_3383 or pfz:AV641_11815 or euz:DVS28_a0127 | -
Phenylalanine Transaminase | L-Glutamate + Phenylpyruvate <=> 2-Oxoglutarate + L-Phenylalanine | cytosol | 2.6.1.1, 2.6.1.5, 2.6.1.57 | ppuh:B479_15335 or tro:trd_A0452 or ppw:PputW619_4248 or pput:L483_07160 | -
L-Phenylalanine,Tetrahydrobiopterin:Oxygen Oxidoreductase (4-Hydroxylating) | Tetrahydrobiopterin + O2 + L-Phenylalanine => H2O + L-Tyrosine + Dihydrobiopterin | cytosol | 1.14.16.1 | ppun:PP4_13300 | -
L-Phenylalanine Carboxy-Lyase (Phenylethylamine-Forming) | L-Phenylalanine + H+ => Phenethylamine + CO2 | cytosol | 4.1.1.28, 4.1.1.53 | ppw:PputW619_2223 | -
Aminephen-Rxn.P | Phenethylamine + H2O + O2 => alpha-Tolualdehyde + NH3 + H2O2 | cytosol | 1.4.3.21, 1.4.3.4, 1.4.3.6 | ppuh:B479_24380 | -
Aldehyde Dehydrogenase (Phenylacetaldehyde, Nad) | H2O + NAD + alpha-Tolualdehyde <=> NADH + H+ + PACT | cytosol | 1.2.1.39, 1.2.1.5 | pput:L483_10965 or ppw:PputW619_2946 or ppg:PputGB1_2225 or palk:PSAKL28_29080 | -
2-phenylacetamide amidohydrolase | 2-Phenylacetamide + H2O + H+ <=> PACT + NH3 | cytosol | 3.5.1.4 | vei:Veis_0353 or ppw:PputW619_2551 or mvq:MYVA_1393 or rid:RIdsm_04316 or ppw:PputW619_2684 or lagg:B0E33_10030 or ppg:PputGB1_2215 or pput:L483_12885 or ppv:NJ69_11925 | -
Phenylacetate-Coa Ligase | ATP + CoA + PACT => PPi + AMP + 2 H+ + Phenylacetyl-CoA | cytosol | 6.2.1.30 | ppw:PputW619_2689 or ppi:YSA_10788 or dwd:DSCW_47150 or dalk:DSCA_28400 or dba:Dbac_1405 or dov:DSCO28_35770 | -
Phenylacetyl-Coa:Oxygen Oxidoreductase (1,2-Epoxidizing) | NADPH + Phenylacetyl-CoA + O2 + H+ => NADP + 2-(1,2-Epoxy-1,2-dihydrophenyl)acetyl-CoA + H2O | cytosol | 1.14.13.149 | eol:Emtol_1378 or ppu:PP_3277 or ppw:PputW619_2631 or ppi:YSA_10781 or ppw:PputW619_2633 or spik:EXU85_33090 or ppu:PP_3274 | -
R09840 | H2O + Phenylacetyl-CoA => 2-phenylacetate + CoA + H+ | cytosol | 3.1.2.- | bsol:FSW04_06365 or smag:AN936_09075 or ppg:PputGB1_2615 or halp:DOS48_13915 or ome:OLMES_4363 | -
phenylacetyl-CoA:quinone oxidoreductase | 2 Chinone + H2O + Phenylacetyl-CoA <=> Phenylglyoxylyl-CoA + 2 Quinol | cytosol | 1.17.5.1 | tcl:Tchl_0105 | -
phenylglyoxylyl-CoA hydrolase | H2O + Phenylglyoxylyl-CoA => CoA + H+ + Benzoylformate | cytosol | 3.1.2.25 | tcl:Tchl_0105 | -
L-Phenylalanine:Oxygen Oxidoreductase (Decarboxylating) | O2 + L-Phenylalanine => H2O + CO2 + 2-Phenylacetamide | cytosol | 1.11.1.21, 1.11.1.7, 1.13.12.9 | ppg:PputGB1_2231 | -
2,3-dihydroxycinnamate 1,2-dioxygenase | 2,3-dihydroxicinnamic acid + O2 => 2-Hydroxy-6-ketononatrienedioate + H+ | cytosol | 1.13.11.16 | psv:PVLB_26047 | -
2-hydroxy-6-ketononotrienedioate hydrolase | 2-Hydroxy-6-ketononatrienedioate + H2O => Oxopent-4-enoate + H+ + Fumarate | cytosol | 3.7.1.-, 3.7.1.14 | psv:PVLB_26052 or msa:Mycsm_04570 | -
2-oxopent-4-enoate hydratase | Oxopent-4-enoate + H2O <=> 4-Hydroxy-2-oxovalerate | cytosol | 4.2.1.80 | pke:DLD99_14750 or psv:PVLB_26057 | -
4-Hydroxy-2-Oxopentanoate Pyruvate-Lyase (Acetaldehyde-Forming) | Pyruvate + Acetaldehyde <=> 4-Hydroxy-2-oxovalerate | cytosol | 4.1.3.39 | psv:PVLB_26067 or ppuu:PputUW4_01662 | -
2,3-dihydroxypheylpropionate 1,2-dioxygenase | 2,3-Dihydroxyphenylpropanoate + O2 => H+ + 2-Hydroxy-6-oxonona-2,4-diene-1,9-dioate | cytosol | 1.13.11.16 | psv:PVLB_26047 | -
2-Hydroxy-6-Oxonona-2,4-Diene-1,9-Dioate Succinylhydrolase | 2-Hydroxy-6-oxonona-2,4-diene-1,9-dioate + H2O => Succinate + H+ + Oxopent-4-enoate | cytosol | 3.7.1.-, 3.7.1.14 | psv:PVLB_26052 or msa:Mycsm_04570 | -
N-Benzoylglycine amidohydrolase | Hippurate + H2O <=> Glycine + Benzoate | cytosol | 3.5.1.32 | ppt:PPS_2823 | -
trans-Cinnamate,NADH:oxygen oxidoreductase (2,3-hydroxylating) | NADH + O2 + H+ + (E)-Cinnamate => cis-3-(3-Carboxyethenyl)-3,5-cyclohexadiene-1,2-diol + NAD | cytosol | 1.14.12.19 | rub:GBA63_09830 or pfe:PSF113_3383 or pfz:AV641_11815 or euz:DVS28_a0127 | -
2-oxepin-2(3H)-ylideneacetyl-CoA hydrolyase | 2-Oxepin-2(3H)-ylideneacetyl-CoA + H2O <=> (5Z)-3,8-dioxooct-5-enoyl-CoA | cytosol | 3.3.2.12, 3.7.1.16 | ppt:PPS_2701 | -
3-Oxo-5,6-Dehydrosuberyl-Coa Semialdehyde:Nadp+ Oxidoreductase | (5Z)-3,8-dioxooct-5-enoyl-CoA + H2O + NADP <=> (5Z)-7-carboxy-3-oxohept-5-enoyl-CoA + NADPH + 2 H+ | cytosol | 1.17.1.7, 1.2.1.91 | ppt:PPS_2701 | -

Genes: eol:Emtol_1378, ppu:PP_3277, ppw:PputW619_2631, ppi:YSA_10781, ppw:PputW619_2633, spik:EXU85_33090, ppu:PP_3274, psv:PVLB_26052, msa:Mycsm_04570, ppu:PP_3280, ppf:Pput_3605, pfe:PSF113_3405, ppt:PPS_4276, ppw:PputW619_2225, sulz:C1J03_16905, ppw:PputW619_2440, aab:A4R43_06645, vei:Veis_0353, ppw:PputW619_2551, mvq:MYVA_1393, rid:RIdsm_04316, ppw:PputW619_2684, lagg:B0E33_10030, ppg:PputGB1_2215, pput:L483_12885, ppv:NJ69_11925, ppuh:B479_24380, dex:HWD60_13890, ppb:PPUBIRD1_3766, ppuh:B479_13100, ppuu:PputUW4_01690, anx:ACH33_09500, ppw:PputW619_1841, pput:L483_07920, pla:Plav_2899, ppg:PputGB1_1843, hpse:HPF_08100, ppuu:PputUW4_01692, bbm:BN115_3937, aalg:AREALGSMS7_02917, ppuh:B479_13105, pprc:PFLCHA0_c27720, sanw:G7063_03600, cga:Celgi_2720, nth:Nther_1849, ppw:PputW619_2689, ppi:YSA_10788, dwd:DSCW_47150, dalk:DSCA_28400, dba:Dbac_1405, dov:DSCO28_35770, pput:L483_10965, ppw:PputW619_2946, ppg:PputGB1_2225, palk:PSAKL28_29080, bsol:FSW04_06365, smag:AN936_09075, ppg:PputGB1_2615, halp:DOS48_13915, ome:OLMES_4363, ppuh:B479_15335, tro:trd_A0452, ppw:PputW619_4248, pput:L483_07160, pke:DLD99_14750, psv:PVLB_26057, pter:C2L65_38050, ppw:PputW619_2195, ppuh:B479_13110, pfe:PSF113_3404, tcl:Tchl_0105, psv:PVLB_26047, ppt:PPS_2823, psv:PVLB_26062, pke:DLD99_14745, rub:GBA63_09830, pfe:PSF113_3383, pfz:AV641_11815, euz:DVS28_a0127, ppun:PP4_13300, ppt:PPS_2701, ppw:PputW619_2223, psv:PVLB_26067, ppuu:PputUW4_01662, ppg:PputGB1_2231